AMP biosynthesis via de novo pathway in Flavobacterium indicum GPTSA100-9 = DSM 17447

Class: Purine metabolism. Proteins placed by automatic annotation (unreviewed entries).

Sub-pathway: AMP from IMP
Step 1 of 2: adenylosuccinate synthase (EC 6.3.4.4). Genes: purA (KQS_05185, H8XV33)
  IMP + L-aspartate + GTP = N(6)-(1,2-dicarboxyethyl)-AMP + GDP + phosphate + 2 H(+) [RHEA:15753]
Step 2 of 2: adenylosuccinate lyase (EC 4.3.2.2). Genes: purB (KQS_03775, H8XTE3)
  N(6)-(1,2-dicarboxyethyl)-AMP = fumarate + AMP [RHEA:16853]
  (2S)-2-[5-amino-1-(5-phospho-beta-D-ribosyl)imidazole-4-carboxamido]succinate = 5-amino-1-(5-phospho-beta-D-ribosyl)imidazole-4-carboxamide + fumarate [RHEA:23920]
